N(7)-methylguanine-tRNA biosynthesis in Paenimyroides baculatum

Class: tRNA modification. Proteins placed by automatic annotation (unreviewed entries).

Member: tRNA (guanine(46)-N(7))-methyltransferase (EC 2.1.1.33). Genes: trmB (F0460_00950, A0A5M6CT85)
  guanosine(46) in tRNA + S-adenosyl-L-methionine = N(7)-methylguanosine(46) in tRNA + S-adenosyl-L-homocysteine [RHEA:42708]
